Organism: Paraphaeosphaeria sporulosa. Proteins placed by automatic annotation (unreviewed entries).

Member: tRNA (guanine(46)-N(7))-methyltransferase (EC 2.1.1.33). Genes: TRM8 (CC84DRAFT_1183506, A0A177D1L8)
  guanosine(46) in tRNA + S-adenosyl-L-methionine = N(7)-methylguanosine(46) in tRNA + S-adenosyl-L-homocysteine [RHEA:42708]
Other members. Genes: CC84DRAFT_1142246 (A0A177CQM3)

Pathway: N(7)-methylguanine-tRNA biosynthesis (trna modification) in Paraphaeosphaeria sporulosa.
